Organism: Sinocyclocheilus anshuiensis. Proteins placed by automatic annotation (unreviewed entries).

Member: phosphatidate phosphatase (EC 3.1.3.4); diacylglycerol diphosphate phosphatase (EC 3.6.1.75); 2-lysophosphatidate phosphatase (EC 3.1.3.106). Genes: plpp1a (A0A671T848)
  a 1,2-diacyl-sn-glycero-3-phosphate + H2O = a 1,2-diacyl-sn-glycerol + phosphate [RHEA:27429]
  sphing-4-enine 1-phosphate + H2O = sphing-4-enine + phosphate [RHEA:27518]
  an N-acylsphing-4-enine 1-phosphate + H2O = an N-acylsphing-4-enine + phosphate [RHEA:33743]
  (9Z)-octadecenoyl-sn-glycero-3-phosphate + H2O = (9Z-octadecenoyl)-glycerol + phosphate [RHEA:50884]
  a monoacyl-sn-glycero-3-phosphate + H2O = a monoacylglycerol + phosphate [RHEA:46736]
  N-(octanoyl)-sphing-4-enine-1-phosphate + H2O = N-octanoylsphing-4-enine + phosphate [RHEA:62040]
  N-(9Z-octadecenoyl)-ethanolamine phosphate + H2O = N-(9Z-octadecenoyl) ethanolamine + phosphate [RHEA:62160]
  1,2-di-(9Z-octadecenoyl)-sn-glycero-3-phosphate + H2O = 1,2-di-(9Z-octadecenoyl)-sn-glycerol + phosphate [RHEA:43244]
  1,2-dihexadecanoyl-sn-glycero-3-phosphate + H2O = 1,2-dihexadecanoyl-sn-glycerol + phosphate [RHEA:43236]
  a 1,2-diacyl-sn-glycerol 3-diphosphate + H2O = a 1,2-diacyl-sn-glycero-3-phosphate + phosphate + H(+) [RHEA:27449]
  1-(9Z-octadecenoyl)-sn-glycero-3-phosphate + H2O = 1-(9Z-octadecenoyl)-sn-glycerol + phosphate [RHEA:39835]
  1-hexadecanoyl-2-(9Z-octadecenoyl)-sn-glycero-3-phosphate + H2O = 1-hexadecanoyl-2-(9Z-octadecenoyl)-sn-glycerol + phosphate [RHEA:41255]
  a 1-acyl-sn-glycero-3-phosphate + H2O = a 1-acyl-sn-glycerol + phosphate [RHEA:33155]
Member: phosphatidate phosphatase (EC 3.1.3.4); diacylglycerol diphosphate phosphatase (EC 3.6.1.75); 2-lysophosphatidate phosphatase (EC 3.1.3.106). Genes: plpp1a (A0A671T4C3)
  a 1,2-diacyl-sn-glycero-3-phosphate + H2O = a 1,2-diacyl-sn-glycerol + phosphate [RHEA:27429]
  sphing-4-enine 1-phosphate + H2O = sphing-4-enine + phosphate [RHEA:27518]
  1,2-di-(9Z-octadecenoyl)-sn-glycero-3-phosphate + H2O = 1,2-di-(9Z-octadecenoyl)-sn-glycerol + phosphate [RHEA:43244]
  1,2-dihexadecanoyl-sn-glycero-3-phosphate + H2O = 1,2-dihexadecanoyl-sn-glycerol + phosphate [RHEA:43236]
  a monoacyl-sn-glycero-3-phosphate + H2O = a monoacylglycerol + phosphate [RHEA:46736]
  N-(octanoyl)-sphing-4-enine-1-phosphate + H2O = N-octanoylsphing-4-enine + phosphate [RHEA:62040]
  an N-acylsphing-4-enine 1-phosphate + H2O = an N-acylsphing-4-enine + phosphate [RHEA:33743]
  N-(9Z-octadecenoyl)-ethanolamine phosphate + H2O = N-(9Z-octadecenoyl) ethanolamine + phosphate [RHEA:62160]
  (9Z)-octadecenoyl-sn-glycero-3-phosphate + H2O = (9Z-octadecenoyl)-glycerol + phosphate [RHEA:50884]
  1-(9Z-octadecenoyl)-sn-glycero-3-phosphate + H2O = 1-(9Z-octadecenoyl)-sn-glycerol + phosphate [RHEA:39835]
  a 1,2-diacyl-sn-glycerol 3-diphosphate + H2O = a 1,2-diacyl-sn-glycero-3-phosphate + phosphate + H(+) [RHEA:27449]
  a 1-acyl-sn-glycero-3-phosphate + H2O = a 1-acyl-sn-glycerol + phosphate [RHEA:33155]
  1-hexadecanoyl-2-(9Z-octadecenoyl)-sn-glycero-3-phosphate + H2O = 1-hexadecanoyl-2-(9Z-octadecenoyl)-sn-glycerol + phosphate [RHEA:41255]
Member: phosphatidate phosphatase (EC 3.1.3.4); diacylglycerol diphosphate phosphatase (EC 3.6.1.75); 2-lysophosphatidate phosphatase (EC 3.1.3.106). Genes: plpp1 (A0A671PPT3)
  a 1,2-diacyl-sn-glycero-3-phosphate + H2O = a 1,2-diacyl-sn-glycerol + phosphate [RHEA:27429]
  sphing-4-enine 1-phosphate + H2O = sphing-4-enine + phosphate [RHEA:27518]
  N-(octanoyl)-sphing-4-enine-1-phosphate + H2O = N-octanoylsphing-4-enine + phosphate [RHEA:62040]
  a monoacyl-sn-glycero-3-phosphate + H2O = a monoacylglycerol + phosphate [RHEA:46736]
  1,2-di-(9Z-octadecenoyl)-sn-glycero-3-phosphate + H2O = 1,2-di-(9Z-octadecenoyl)-sn-glycerol + phosphate [RHEA:43244]
  1,2-dihexadecanoyl-sn-glycero-3-phosphate + H2O = 1,2-dihexadecanoyl-sn-glycerol + phosphate [RHEA:43236]
  N-(9Z-octadecenoyl)-ethanolamine phosphate + H2O = N-(9Z-octadecenoyl) ethanolamine + phosphate [RHEA:62160]
  an N-acylsphing-4-enine 1-phosphate + H2O = an N-acylsphing-4-enine + phosphate [RHEA:33743]
  (9Z)-octadecenoyl-sn-glycero-3-phosphate + H2O = (9Z-octadecenoyl)-glycerol + phosphate [RHEA:50884]
  1-(9Z-octadecenoyl)-sn-glycero-3-phosphate + H2O = 1-(9Z-octadecenoyl)-sn-glycerol + phosphate [RHEA:39835]
  a 1,2-diacyl-sn-glycerol 3-diphosphate + H2O = a 1,2-diacyl-sn-glycero-3-phosphate + phosphate + H(+) [RHEA:27449]
  a 1-acyl-sn-glycero-3-phosphate + H2O = a 1-acyl-sn-glycerol + phosphate [RHEA:33155]
  1-hexadecanoyl-2-(9Z-octadecenoyl)-sn-glycero-3-phosphate + H2O = 1-hexadecanoyl-2-(9Z-octadecenoyl)-sn-glycerol + phosphate [RHEA:41255]
Member: phosphatidate phosphatase (EC 3.1.3.4); diacylglycerol diphosphate phosphatase (EC 3.6.1.75); 2-lysophosphatidate phosphatase (EC 3.1.3.106). Genes: plpp1a (A0A671T5U5)
  a 1,2-diacyl-sn-glycero-3-phosphate + H2O = a 1,2-diacyl-sn-glycerol + phosphate [RHEA:27429]
  1,2-dihexadecanoyl-sn-glycero-3-phosphate + H2O = 1,2-dihexadecanoyl-sn-glycerol + phosphate [RHEA:43236]
  N-(9Z-octadecenoyl)-ethanolamine phosphate + H2O = N-(9Z-octadecenoyl) ethanolamine + phosphate [RHEA:62160]
  an N-acylsphing-4-enine 1-phosphate + H2O = an N-acylsphing-4-enine + phosphate [RHEA:33743]
  N-(octanoyl)-sphing-4-enine-1-phosphate + H2O = N-octanoylsphing-4-enine + phosphate [RHEA:62040]
  a monoacyl-sn-glycero-3-phosphate + H2O = a monoacylglycerol + phosphate [RHEA:46736]
  1,2-di-(9Z-octadecenoyl)-sn-glycero-3-phosphate + H2O = 1,2-di-(9Z-octadecenoyl)-sn-glycerol + phosphate [RHEA:43244]
  (9Z)-octadecenoyl-sn-glycero-3-phosphate + H2O = (9Z-octadecenoyl)-glycerol + phosphate [RHEA:50884]
  sphing-4-enine 1-phosphate + H2O = sphing-4-enine + phosphate [RHEA:27518]
  a 1,2-diacyl-sn-glycerol 3-diphosphate + H2O = a 1,2-diacyl-sn-glycero-3-phosphate + phosphate + H(+) [RHEA:27449]
  1-(9Z-octadecenoyl)-sn-glycero-3-phosphate + H2O = 1-(9Z-octadecenoyl)-sn-glycerol + phosphate [RHEA:39835]
  1-hexadecanoyl-2-(9Z-octadecenoyl)-sn-glycero-3-phosphate + H2O = 1-hexadecanoyl-2-(9Z-octadecenoyl)-sn-glycerol + phosphate [RHEA:41255]
  a 1-acyl-sn-glycero-3-phosphate + H2O = a 1-acyl-sn-glycerol + phosphate [RHEA:33155]
Member: phosphatidate phosphatase (EC 3.1.3.4); diacylglycerol diphosphate phosphatase (EC 3.6.1.75); 2-lysophosphatidate phosphatase (EC 3.1.3.106). Genes: plpp1 (A0A671PST6)
  a 1,2-diacyl-sn-glycero-3-phosphate + H2O = a 1,2-diacyl-sn-glycerol + phosphate [RHEA:27429]
  1,2-di-(9Z-octadecenoyl)-sn-glycero-3-phosphate + H2O = 1,2-di-(9Z-octadecenoyl)-sn-glycerol + phosphate [RHEA:43244]
  an N-acylsphing-4-enine 1-phosphate + H2O = an N-acylsphing-4-enine + phosphate [RHEA:33743]
  (9Z)-octadecenoyl-sn-glycero-3-phosphate + H2O = (9Z-octadecenoyl)-glycerol + phosphate [RHEA:50884]
  a monoacyl-sn-glycero-3-phosphate + H2O = a monoacylglycerol + phosphate [RHEA:46736]
  N-(9Z-octadecenoyl)-ethanolamine phosphate + H2O = N-(9Z-octadecenoyl) ethanolamine + phosphate [RHEA:62160]
  N-(octanoyl)-sphing-4-enine-1-phosphate + H2O = N-octanoylsphing-4-enine + phosphate [RHEA:62040]
  1,2-dihexadecanoyl-sn-glycero-3-phosphate + H2O = 1,2-dihexadecanoyl-sn-glycerol + phosphate [RHEA:43236]
  sphing-4-enine 1-phosphate + H2O = sphing-4-enine + phosphate [RHEA:27518]
  a 1,2-diacyl-sn-glycerol 3-diphosphate + H2O = a 1,2-diacyl-sn-glycero-3-phosphate + phosphate + H(+) [RHEA:27449]
  1-(9Z-octadecenoyl)-sn-glycero-3-phosphate + H2O = 1-(9Z-octadecenoyl)-sn-glycerol + phosphate [RHEA:39835]
  a 1-acyl-sn-glycero-3-phosphate + H2O = a 1-acyl-sn-glycerol + phosphate [RHEA:33155]
  1-hexadecanoyl-2-(9Z-octadecenoyl)-sn-glycero-3-phosphate + H2O = 1-hexadecanoyl-2-(9Z-octadecenoyl)-sn-glycerol + phosphate [RHEA:41255]
Other members. Genes: LOC107704593 (A0A671KHX6), LOC107688790 (A0A671KXJ9), lpcat4 (A0A671L7R8), LOC107664704 (A0A671L845), LOC107691501 (A0A671LAT4), LOC107657092 (A0A671LE05), lpcat1 (A0A671NNV7), LOC107661519 (A0A671PQ11), LOC107687571 (A0A671Q9C0), plpp5 (A0A671QWG8), LOC107696694 (A0A671R251), LOC107663803 (A0A671SFR7)

Pathway: phospholipid metabolism (lipid metabolism) in Sinocyclocheilus anshuiensis.
